Pathway: Tyrosine metabolism - Branchiostoma floridae (Florida lancelet)
KEGG pathway bfo00350
Organism: Branchiostoma floridae (Florida lancelet) (Eukaryotes > Animals > other Chordates > Cephalochordates)
Projected from a reference pathway through KEGG orthologs, so not all of it need apply to this organism.
Class: Metabolism > Amino acid metabolism

[Catecholamine biosynthesis, tyrosine => dopamine => noradrenaline => adrenaline (module M00042, complete in this genome)]
1) L-Tyrosine => 3,4-Dihydroxy-L-phenylalanine. L-Tyrosine + Oxygen <=> 3,4-Dihydroxy-L-phenylalanine + H2O (R00731, EC 1.14.18.1). Catalysed by tyrosinase: 118414777, 118403552, 118403555, 118403626, 118405245, 118406129, 118406482, 118410197, 118417650, 118420461, 118421210, 118432227. Alternatively: Tetrahydrobiopterin + L-Tyrosine + Oxygen <=> 3,4-Dihydroxy-L-phenylalanine + Dihydrobiopterin + H2O (R01815, EC 1.14.16.2). Catalysed by tyrosine 3-monooxygenase: 118407893.
2) 3,4-Dihydroxy-L-phenylalanine => Dopamine. 3,4-Dihydroxy-L-phenylalanine <=> Dopamine + CO2 (R02080, EC 4.1.1.28). Catalysed by aromatic-L-amino-acid/L-tryptophan decarboxylase: 118413733, 118413734, 118414917, 118412535, 118413499, 118413500, 118408309, 118420118, 118421733, 118423460.
3) Dopamine => L-Noradrenaline. Dopamine + 2 Ascorbate + Oxygen <=> L-Noradrenaline + 2 Monodehydroascorbate + H2O (R02535, EC 1.14.17.1). Catalysed by dopamine beta-monooxygenase: 118421819.
4) L-Noradrenaline => L-Adrenaline. S-Adenosyl-L-methionine + L-Noradrenaline <=> S-Adenosyl-L-homocysteine + L-Adrenaline (R02533, EC 2.1.1.28). Catalysed by phenylethanolamine N-methyltransferase: 118411785, 118404812, 118408157, 118425090, 118427144, 118428020.

[Tyrosine degradation, tyrosine => homogentisate (module M00044, partly present)]
1) L-Tyrosine <=> 3-(4-Hydroxyphenyl)pyruvate. L-Tyrosine + 2-Oxoglutarate <=> 3-(4-Hydroxyphenyl)pyruvate + L-Glutamate (R00734, EC 2.6.1.1, 2.6.1.5). Catalysed by tyrosine aminotransferase: 118417578; aspartate aminotransferase, cytoplasmic: 118413807; aspartate aminotransferase, mitochondrial: 118417648.
2) 3-(4-Hydroxyphenyl)pyruvate => Homogentisate. 3-(4-Hydroxyphenyl)pyruvate + Oxygen <=> Homogentisate + CO2 (R02521, EC 1.13.11.27). Catalysed by 4-hydroxyphenylpyruvate dioxygenase: 118426065.
3) Homogentisate => 4-Maleylacetoacetate. Homogentisate + Oxygen <=> 4-Maleylacetoacetate (R02519, EC 1.13.11.5). Catalysed by homogentisate 1,2-dioxygenase: 118422451.
4) 4-Maleylacetoacetate => 4-Fumarylacetoacetate. Reaction R03181. No gene is listed for this step.
5) 4-Fumarylacetoacetate => Acetoacetate + Fumarate. Acetoacetate + Fumarate <=> 4-Fumarylacetoacetate + H2O (R01364, EC 3.7.1.2). Catalysed by fumarylacetoacetase: 118411760.

[Further reactions]
* 3,4-Dihydroxyphenylacetate => Homovanillate. S-Adenosyl-L-methionine + 3,4-Dihydroxyphenylacetate <=> S-Adenosyl-L-homocysteine + Homovanillate (R03304, EC 2.1.1.6). Catalysed by catechol O-methyltransferase: 118403275, 118403882, 118424252, 118424253, 118419852, 118419855, 118432603.
* L-Dopachrome <=> 5,6-Dihydroxyindole-2-carboxylate (R03673, EC 5.3.3.12). Catalysed by dopachrome tautomerase: 118407975, 118431962, 118431963.
* 5,6-Dihydroxyindole => Indole-5,6-quinone. 2 5,6-Dihydroxyindole + Oxygen <=> 2 Indole-5,6-quinone + 2 H2O (R04884, EC 1.14.18.1). Catalysed by tyrosinase: 118414777, 118403552, 118403555, 118403626, 118405245, 118406129, 118406482, 118410197, 118417650, 118420461, 118421210, 118432227.
* L-Tyrosine => Tyramine. L-Tyrosine <=> Tyramine + CO2 (R00736, EC 4.1.1.28). Catalysed by aromatic-L-amino-acid/L-tryptophan decarboxylase: 118413733, 118413734, 118414917, 118412535, 118413499, 118413500, 118408309, 118420118, 118421733, 118423460.
* Tyramine => 4-Hydroxyphenylacetaldehyde. Tyramine + H2O + Oxygen <=> 4-Hydroxyphenylacetaldehyde + Ammonia + Hydrogen peroxide (R02382, EC 1.4.3.4). Catalysed by monoamine oxidase: 118415815, 118416172, 118426926, 118426927, 118427459, 118427513, 118427526, 118428461.
* 3-Fumarylpyruvate => Pyruvate + Fumarate. 3-Fumarylpyruvate + H2O <=> Fumarate + Pyruvate (R01085, EC 3.7.1.5). Catalysed by acylpyruvate hydrolase: 118412944.
* L-Tyrosine => Dopaquinone. 3,4-Dihydroxy-L-phenylalanine + L-Tyrosine + Oxygen <=> Dopaquinone + 3,4-Dihydroxy-L-phenylalanine + H2O (R02078, EC 1.14.18.1). Catalysed by tyrosinase: 118414777, 118403552, 118403555, 118403626, 118405245, 118406129, 118406482, 118410197, 118417650, 118420461, 118421210, 118432227.
* 3-(4-Hydroxyphenyl)pyruvate <=> 2-Hydroxy-3-(4-hydroxyphenyl)propenoate (R03342, EC 5.3.2.1). Catalysed by phenylpyruvate tautomerase: 118425486, 118426506.
* Dopamine => 3,4-Dihydroxyphenylacetaldehyde. Dopamine + H2O + Oxygen <=> 3,4-Dihydroxyphenylacetaldehyde + Ammonia + Hydrogen peroxide (R04300, EC 1.4.3.4). Catalysed by monoamine oxidase: 118415815, 118416172, 118426926, 118426927, 118427459, 118427513, 118427526, 118428461.
* Dopamine => 3-Methoxytyramine. S-Adenosyl-L-methionine + Dopamine <=> S-Adenosyl-L-homocysteine + 3-Methoxytyramine (R04301, EC 2.1.1.6). Catalysed by catechol O-methyltransferase: 118403275, 118403882, 118424252, 118424253, 118419852, 118419855, 118432603.
* 3-Methoxytyramine => 3-Methoxy-4-hydroxyphenylacetaldehyde. 3-Methoxytyramine + H2O + Oxygen <=> 3-Methoxy-4-hydroxyphenylacetaldehyde + Hydrogen peroxide + Ammonia (R04890, EC 1.4.3.4). Catalysed by monoamine oxidase: 118415815, 118416172, 118426926, 118426927, 118427459, 118427513, 118427526, 118428461.
* L-Noradrenaline => 3,4-Dihydroxymandelaldehyde. L-Noradrenaline + H2O + Oxygen <=> 3,4-Dihydroxymandelaldehyde + Ammonia + Hydrogen peroxide (R02532, EC 1.4.3.4). Catalysed by monoamine oxidase: 118415815, 118416172, 118426926, 118426927, 118427459, 118427513, 118427526, 118428461.
* 3,4-Dihydroxymandelate <=> 3-Methoxy-4-hydroxymandelate. S-Adenosyl-L-methionine + 3,4-Dihydroxymandelate <=> S-Adenosyl-L-homocysteine + 3-Methoxy-4-hydroxymandelate (R04887, EC 2.1.1.6). Catalysed by catechol O-methyltransferase: 118403275, 118403882, 118424252, 118424253, 118419852, 118419855, 118432603.
* L-Noradrenaline => L-Normetanephrine. S-Adenosyl-L-methionine + L-Noradrenaline <=> S-Adenosyl-L-homocysteine + L-Normetanephrine (R02534, EC 2.1.1.6). Catalysed by catechol O-methyltransferase: 118403275, 118403882, 118424252, 118424253, 118419852, 118419855, 118432603.
* L-Normetanephrine => 3-Methoxy-4-hydroxyphenylglycolaldehyde. L-Normetanephrine + H2O + Oxygen <=> 3-Methoxy-4-hydroxyphenylglycolaldehyde + Ammonia + Hydrogen peroxide (R04893, EC 1.4.3.4). Catalysed by monoamine oxidase: 118415815, 118416172, 118426926, 118426927, 118427459, 118427513, 118427526, 118428461.
* L-Adrenaline => 3,4-Dihydroxymandelaldehyde. L-Adrenaline + H2O + Oxygen <=> 3,4-Dihydroxymandelaldehyde + Methylamine + Hydrogen peroxide (R02919, EC 1.4.3.4). Catalysed by monoamine oxidase: 118415815, 118416172, 118426926, 118426927, 118427459, 118427513, 118427526, 118428461.
* L-Adrenaline => L-Metanephrine. S-Adenosyl-L-methionine + L-Adrenaline <=> S-Adenosyl-L-homocysteine + L-Metanephrine (R02920, EC 2.1.1.6). Catalysed by catechol O-methyltransferase: 118403275, 118403882, 118424252, 118424253, 118419852, 118419855, 118432603.
* L-Metanephrine => 3-Methoxy-4-hydroxyphenylglycolaldehyde. L-Metanephrine + H2O + Oxygen <=> 3-Methoxy-4-hydroxyphenylglycolaldehyde + Hydrogen peroxide + Methylamine (R04894, EC 1.4.3.4). Catalysed by monoamine oxidase: 118415815, 118416172, 118426926, 118426927, 118427459, 118427513, 118427526, 118428461.
* 3,4-Dihydroxyphenylethyleneglycol <=> 3,4-Dihydroxymandelaldehyde. 3,4-Dihydroxyphenylethyleneglycol + NAD+ <=> 3,4-Dihydroxymandelaldehyde + NADH + H+ (R04880, EC 1.1.1.1). Catalysed by alcohol dehydrogenase, propanol-preferring: 118414430, 118414431, 118414432, 118414324, 118413138, 118413163.
* 3,4-Dihydroxyphenylethyleneglycol => 3-Methoxy-4-hydroxyphenylethyleneglycol. S-Adenosyl-L-methionine + 3,4-Dihydroxyphenylethyleneglycol <=> S-Adenosyl-L-homocysteine + 3-Methoxy-4-hydroxyphenylethyleneglycol (R04881, EC 2.1.1.6). Catalysed by catechol O-methyltransferase: 118403275, 118403882, 118424252, 118424253, 118419852, 118419855, 118432603.

[Modules complete in this genome]
* Catecholamine biosynthesis, tyrosine => dopamine => noradrenaline => adrenaline (M00042)
